Molybdopterin biosynthesis in Ferrovibrio terrae K5

Genome GCF_007197755.1 (Alphaproteobacteria); 12 of 12 orthologous groups present.

- ModA, ABC-type molybdate transport system, periplasmic component (COG0725): FNB15_RS06910 (WP_144067998.1, 257 aa), FNB15_RS14735 (WP_144069436.1, 265 aa)
- ModB, ABC-type molybdate transport system, permease component (COG4149): FNB15_RS06905 (WP_144067997.1, 229 aa)
- ModC, ABC-type molybdate transport system, ATPase component (COG4148): FNB15_RS06900 (WP_144067996.1, 366 aa)
- MoaA, GTP 3',8-cyclase MoaA (COG2896; EC 4.1.99.22): FNB15_RS19400 (WP_144258304.1, 330 aa)
  GTP + AH2 + S-adenosyl-L-methionine = (8S)-3',8-cyclo-7,8-dihydroguanosine 5'-triphosphate + 5'-deoxyadenosine + L-methionine + A + H(+)
- MoaC, Molybdenum cofactor biosynthesis enzyme MoaC (COG0315; EC 4.6.1.17): FNB15_RS17175 (WP_144257890.1, 160 aa)
  (8S)-3',8-cyclo-7,8-dihydroguanosine 5'-triphosphate = cyclic pyranopterin phosphate + diphosphate
- MoaE, Molybdopterin synthase catalytic subunit MoaE (COG0314; EC 2.8.1.12): FNB15_RS12985 (WP_144069110.1, 150 aa)
  2 [molybdopterin-synthase sulfur-carrier protein]-C-terminal-Gly-aminoethanethioate + cyclic pyranopterin phosphate + H2O = molybdopterin + 2 [molybdopterin-synthase sulfur-carrier protein]-C-terminal Gly-Gly + 2 H(+)
- MoaD, Molybdopterin synthase sulfur carrier subunit MoaD (COG1977; EC 2.8.1.12): FNB15_RS12990 (WP_144069111.1, 83 aa)
  2 [molybdopterin-synthase sulfur-carrier protein]-C-terminal-Gly-aminoethanethioate + cyclic pyranopterin phosphate + H2O = molybdopterin + 2 [molybdopterin-synthase sulfur-carrier protein]-C-terminal Gly-Gly + 2 H(+)
- MobA, Molybdopterin-guanine dinucleotide biosynthesis protein A (COG0746; EC 2.7.7.77): FNB15_RS20485 (WP_144258493.1, 208 aa)
  Mo-molybdopterin + GTP + H(+) = Mo-molybdopterin guanine dinucleotide + diphosphate
- MobB, Molybdopterin-guanine dinucleotide biosynthesis adapter protein (COG1763): FNB15_RS20415 (WP_144258482.1, 175 aa)
- ThiF, Molybdopterin biosynthesis adenylyltransferase (COG0476; EC 2.7.7.80): FNB15_RS08650 (WP_144068310.1, 252 aa)
  [molybdopterin-synthase sulfur-carrier protein]-C-terminal Gly-Gly + ATP + H(+) = [molybdopterin-synthase sulfur-carrier protein]-C-terminal Gly-Gly-AMP + diphosphate
- MoeA, Molybdopterin Mo-transferase (COG0303; EC 2.10.1.1): FNB15_RS15985 (WP_144069667.1, 549 aa), FNB15_RS17180 (WP_144257891.1, 402 aa), FNB15_RS20410 (WP_144258481.1, 422 aa)
  adenylyl-molybdopterin + molybdate = Mo-molybdopterin + AMP + H(+)
- MoaB, Molybdopterin adenylyltransferase MoaB/MogA (COG0521; EC 2.7.7.75): FNB15_RS20600 (WP_144258516.1, 189 aa)
  molybdopterin + ATP + H(+) = adenylyl-molybdopterin + diphosphate
